Organism: Aliirhizobium smilacinae. Proteins placed by automatic annotation (unreviewed entries).

Sub-pathway: UMP from uracil
Step 1 of 1: uracil phosphoribosyltransferase (EC 2.4.2.9). Genes: upp (FHP24_09735, A0A5C4XS81)
  UMP + diphosphate = 5-phospho-alpha-D-ribose 1-diphosphate + uracil [RHEA:13017]

Pathway: UMP biosynthesis via salvage pathway (pyrimidine metabolism) in Aliirhizobium smilacinae.
